Organism: Manihot esculenta
Source: MapMan bin assignment (MapMan store resource 540)

O-galactosyltransferase (6):
- LOC110599720 (hydroxyproline O-galactosyltransferase GALT6)
- LOC110601787 (hydroxyproline O-galactosyltransferase GALT2)
- LOC110611728 (hydroxyproline O-galactosyltransferase GALT3)
- LOC110615889 (hydroxyproline O-galactosyltransferase GALT6)
- LOC110617525 (hydroxyproline O-galactosyltransferase GALT6)
- LOC110619243 (hydroxyproline O-galactosyltransferase GALT6)

Subgroup 2 (3):
LOC110604115, LOC110612283, manes.01g048500

MapMan bin: Cell wall organisation > cell wall proteins > hydroxyproline-rich glycoprotein activities > arabinogalactan-protein activities > arabinogalactan protein glycosylation
Identifier: 21.4.1.1.5
Parent bin: Cell wall organisation > cell wall proteins > hydroxyproline-rich glycoprotein activities > arabinogalactan-protein activities
Child terms with annotated genes: Cell wall organisation > cell wall proteins > hydroxyproline-rich glycoprotein activities > arabinogalactan-protein activities > arabinogalactan protein glycosylation > hydroxyproline O-galactosyltransferase (GALT) (6); Cell wall organisation > cell wall proteins > hydroxyproline-rich glycoprotein activities > arabinogalactan-protein activities > arabinogalactan protein glycosylation > hydroxyproline-O-galactosyltransferase (HPGT) (3)
